thiosulfate disproportionation IV (rhodanese)

Organism: Catharanthus roseus
Source: CroseusCyc enzyme list, placed on PMN pathways by enzyme name (computationally predicted pathway/genome database)

Identifier: PWY-5350
Pathway class: Thiosulfate Disproportionation
Evidence in the reference record: experimental

Summary (from the reference record of this pathway):
Cyanide may be produced in plants during a number of biochemical processes including cyanogenic glucoside degradation and ethylene biosynthesis I (plants) (rev in ). Cyanide is quite toxic and plants need mechanisms to protect themselves from this compound. β-cyanoalanine synthases appear to play a primary role in cyanide detoxification in plants (shown in the cyanide degradation pathway), however, other mechansims, such as the thiosulfanate disproportionation depicted in this pathway, may also be part of the cyanide detoxification process. Although the majority of cyanide may be actively metabolised by plants, cyanide may also contribute to the regulation of several plant processes such as ethylene biosynthesis, nitrate assimiliation, and seed germination. Arabidopsis plants have been shown to have thiosulfate sulfurtransferase activity that increases during the 5th and 6th week of the plant growth period [PMID 17408957]. Several sulfurtransferase enzymes have been shown to accept thiosulfate as a substrate in vitro, including ST1 (3-mercaptopyruvate sulfurtransferase), ST2 (3-mercaptopyruvate sulfurtransferase), and ST16 (sulfurtransferase), however, based on their low activity with this substrate, these are not good candidates for participating in this pathway in vivo [PMID 12482606, 10951223]. However, STR18 shows a high degree of activity in vitro [PMID 12482606] and its expression levels are only detectable in 5 and 6 week-old plants, closely matching the rise in thiosulfate sulfurtransferase activity observed in mature plants [PMID 17408957].

Steps:
1. thiosulfate + hydrogen cyanide => 2 H+ + sulfite + thiocyanate (EC 2.8.1.1; THIOSULFATE-SULFURTRANSFERASE-RXN; location: periplasm (sensu Gram-negative Bacteria), cytosol)
   enzyme: thiosulfate sulfurtransferase, encoded by CRO_121172, CRO_121203, CRO_138654

Genes (3): CRO_121172, CRO_121203, CRO_138654
